A KEGG organism pathway
Organism: Helicobacter typhlonius (Prokaryotes > Bacteria > Campylobacterota > Helicobacter)
Projected from a reference pathway through KEGG orthologs, so not all of it need apply to this organism.

## Reaction sequence 1
1. L-Serine => O-Acetyl-L-serine. L-Serine + Acetyl-CoA <=> O-Acetyl-L-serine + CoA (R00586, EC 2.3.1.30). Catalysed by serine O-acetyltransferase: BN2458_PEG2021.
2. O-Acetyl-L-serine + Hydrogen sulfide => L-Cysteine. O-Acetyl-L-serine + Hydrogen sulfide <=> L-Cysteine + Acetate (R00897, EC 2.5.1.47). Catalysed by cysteine synthase: BN2458_PEG0322, BN2458_PEG0802.

## Further reactions
* Thiosulfate => Sulfite. Thiosulfate + Cyanide ion <=> Sulfite + Thiocyanate (R01931, EC 2.8.1.1). Catalysed by thiosulfate/3-mercaptopyruvate sulfurtransferase: BN2458_PEG0286.
* L-Homoserine => O-Succinyl-L-homoserine. Succinyl-CoA + L-Homoserine <=> CoA + O-Succinyl-L-homoserine (R01777, EC 2.3.1.46). Catalysed by homoserine O-succinyltransferase/O-acetyltransferase: BN2458_PEG1586.
* Dimethyl sulfone => Methanesulfonic acid. Dimethyl sulfone + 2 Reduced FMN + 2 Oxygen <=> Methanesulfonic acid + Formaldehyde + 2 FMN + 2 H2O (R10203, EC 1.14.14.35). Catalysed by dimethylsulfone monooxygenase: Coenzyme F420-dependent N5 (BN2458_PEG2041).

This pathway is Sulfur metabolism - Helicobacter typhlonius.
KEGG pathway hty00920
Class: Metabolism > Energy metabolism

## Modules complete in this genome
* Cysteine biosynthesis, serine => cysteine (M00021)
